Organism: Rattus norvegicus (translated from human by orthology)
Modification: phosphorylation
Evidence: text mining, prediction, high-throughput screens or automatic expansion of pathway diagrams; not curated as such by hand; the effect may be indirect

Proteins and sites reported downstream:
Cdk2: Thr14 [Sparser; PMID 10074425]; Tyr15 [Sparser; PMID 10074425]
Gab1: Tyr626 [REACH; PMID 31651330]
Stat3: Tyr705 [REACH; PMID 31651330]
Tp53: Ser15 [REACH; PMID 22514710]
Vim: Ser39 [REACH; PMID 21346197]

Upstream protein: Mefv